EMBL GEMs Xenophilus azovorans DSM 13620: Transport
Organism: Xenophilus azovorans DSM 13620
66 reactions and 68 genes.
The model file names no subsystems; reactions are grouped by the subsystem or pathway that their identifiers have in BiGG, VMH, KEGG or MetaCyc, so a group may be only a fragment of its pathway.

- H+ [extracellular space] + 2-Phosphoglycolate [extracellular space] ⇌ 2-Phosphoglycolate [cytosol] + H+ [cytosol]. 2 Phosphoglycolate transport inout via proton symport, no gene assigned.
- 5-Methylthio-D-ribose [extracellular space] + H+ [extracellular space] ⇌ 5-Methylthio-D-ribose [cytosol] + H+ [cytosol]. 5 Methylthio D ribose transport inout via proton symport, no gene assigned.
- 4-Aminobenzoate [extracellular space] ⇌ 4-Aminobenzoate [cytosol]. 4 aminobenzoate extracellular to cytosol, no gene assigned.
- ATP [cytosol] + H2O [cytosol] + L-Alanine [extracellular space] → ADP [cytosol] + L-Alanine [cytosol] + H+ [cytosol] + Phosphate [cytosol]. L-alanine transport via ABC system, encoded by (WP_038203065.1 and WP_038206812.1 and WP_038206815.1 and WP_038206818.1 and WP_038217944.1) or (WP_038206811.1 and WP_038206812.1 and WP_038206818.1 and WP_038211069.1 and WP_051953059.1).
- L-Arabinose [extracellular space] + H+ [extracellular space] ⇌ L-Arabinose [cytosol] + H+ [cytosol]. L-arabinose transport via proton symport, no gene assigned.
- ATP [cytosol] + H2O [cytosol] + Butanesulfonate [extracellular space] → ADP [cytosol] + H+ [cytosol] + Phosphate [cytosol] + Butanesulfonate [cytosol]. Butanesulfonate transport via ABC system, no gene assigned.
- Cadmium [cytosol] + H+ [extracellular space] + Potassium [extracellular space] → H+ [cytosol] + Potassium [cytosol] + Cadmium [extracellular space]. Cadminum transport out via antiport, encoded by WP_038210685.1.
- Citrate [extracellular space] + H+ [extracellular space] + Nickel [extracellular space] → Citrate [cytosol] + H+ [cytosol] + Nickel [cytosol]. Citrate transport in via Ni complex, no gene assigned.
- Co2+ [cytosol] ⇌ Co2+ [extracellular space]. Cobalt (Co+2) transport via diffusion (extracellular to cytoplasm), encoded by WP_038211694.1.
- H+ [extracellular space] + Chromate [cytosol] → H+ [cytosol] + Chromate [extracellular space]. Chromate transport out via proton antiport, no gene assigned.
- ATP [cytosol] + H2O [cytosol] + Crotonobetaine [extracellular space] → ADP [cytosol] + Crotonobetaine [cytosol] + H+ [cytosol] + Phosphate [cytosol]. Crotonobetaine transport in via ABC system, no gene assigned.
- ATP [cytosol] + Cu2+ [cytosol] + H2O [cytosol] → ADP [cytosol] + H+ [cytosol] + Phosphate [cytosol] + Cu2+ [extracellular space]. Copper export via ATPase (EC 3.6.3.4), encoded by WP_038202497.1 or WP_084217374.1.
- H+ [extracellular space] + Diacetyl [cytosol] → H+ [cytosol] + Diacetyl [extracellular space]. Diacetyl transport out via proton antiport, no gene assigned.
- 1-deoxy-D-xylulose [extracellular space] ⇌ 1-deoxy-D-xylulose [periplasm]. 1-deoxy-d-xyluose transport, no gene assigned.
- ATP [cytosol] + H2O [cytosol] + Ethanesulfonate [extracellular space] → ADP [cytosol] + H+ [cytosol] + Phosphate [cytosol] + Ethanesulfonate [cytosol]. Ethanesulfonate transport via ABC system, no gene assigned.
- ATP [cytosol] + H2O [cytosol] + Fe2+ [extracellular space] → ADP [cytosol] + Fe2+ [cytosol] + H+ [cytosol] + Phosphate [cytosol]. Iron (II) transport via ABC system, encoded by WP_038209667.1 or (WP_038205922.1 and WP_038213040.1).
- ATP [cytosol] + H2O [cytosol] + Fe3+ [extracellular space] → ADP [cytosol] + Fe3+ [cytosol] + H+ [cytosol] + Phosphate [cytosol]. Iron (III) transport via ABC system (EC 3.6.3.30), encoded by WP_038205922.1 and WP_038213040.1.
- Fe3+ [extracellular space] → Fe3+ [cytosol]. Ferric iron uptake, plasma membrane, encoded by WP_038211822.1 and WP_038211825.1 and WP_038211826.1.
- H+ [extracellular space] + Folate [extracellular space] ⇌ H+ [cytosol] + Folate [cytosol]. Folate transport via proton simport, no gene assigned.
- Phosphoenolpyruvate [cytosol] + D-Fructose [extracellular space] → D-Fructose 1-phosphate [cytosol] + Pyruvate [cytosol]. D-fructose transport via PEP:Pyr PTS, encoded by WP_038200355.1.
- D-Fructose [periplasm] + H+ [periplasm] → D-Fructose [cytosol] + H+ [cytosol]. D-fructose transport in via proton symport (periplasm), no gene assigned.
- D-Galactonate [extracellular space] + H+ [extracellular space] ⇌ D-Galactonate [cytosol] + H+ [cytosol]. D-galactonate transport via proton symport, reversible, encoded by WP_038209998.1.
- H+ [extracellular space] + D Galactarate [extracellular space] → H+ [cytosol] + D Galactarate [cytosol]. Galactarate transport in via proton symport, no gene assigned.
- ATP [cytosol] + H2O [cytosol] + D-Glucose [extracellular space] → ADP [cytosol] + D-Glucose [cytosol] + H+ [cytosol] + Phosphate [cytosol]. D-glucose transport via ABC system (EC 3.6.3.17), encoded by WP_038210124.1 and WP_038210760.1 and WP_038210763.1.
- ATP [cytosol] + H2O [cytosol] + L-Glutamate [extracellular space] → ADP [cytosol] + L-Glutamate [cytosol] + H+ [cytosol] + Phosphate [cytosol]. L-glutamate transport via ABC system (EC 3.6.3.21), encoded by WP_038209846.1 and WP_038209849.1.
- Glycine betaine [extracellular space] + H+ [extracellular space] ⇌ Glycine betaine [cytosol] + H+ [cytosol]. Glycine betaine transport via proton symport, reversible, no gene assigned.
- ATP [cytosol] + H2O [cytosol] + Glycerol 3-phosphate [extracellular space] → ADP [cytosol] + Glycerol 3-phosphate [cytosol] + H+ [cytosol] + Phosphate [cytosol]. Sn-Glycerol 3-phosphate transport via ABC system (EC 3.6.3.20), encoded by (WP_038218430.1 and WP_038218431.1 and WP_038218576.1) or (WP_038209731.1 and WP_038209734.1 and WP_038209737.1 and WP_038209740.1).
- H+ [periplasm] + Hexadecanoate (n-C16:0) [periplasm] → H+ [cytosol] + Hexadecanoate (n-C16:0) [cytosol]. Hexadecanoate transport via proton symport, encoded by WP_038212307.1.
- ATP [cytosol] + H2O [cytosol] + Hexanesulfonate [extracellular space] → ADP [cytosol] + H+ [cytosol] + Phosphate [cytosol] + Hexanesulfonate [cytosol]. Hexanesulfonate transport via ABC system, no gene assigned.
- H+ [extracellular space] + 4-Hydroxyphenylacetate [extracellular space] ⇌ H+ [cytosol] + 4-Hydroxyphenylacetate [cytosol]. Ydroxyphenylacetate transport in via proton symporter, encoded by WP_038211750.1.
- ATP [cytosol] + H2O [cytosol] + L-Isoleucine [extracellular space] → ADP [cytosol] + H+ [cytosol] + L-Isoleucine [cytosol] + Phosphate [cytosol]. L-isoleucine transport via ABC system, encoded by (WP_038203065.1 and WP_038206812.1 and WP_038206815.1 and WP_038206818.1 and WP_038217944.1) or (WP_038206811.1 and WP_038206812.1 and WP_038206818.1 and WP_038211069.1 and WP_051953059.1).
- H+ [extracellular space] + Myo-Inositol [extracellular space] ⇌ H+ [cytosol] + Myo-Inositol [cytosol]. Inositol transport in via proton symport, no gene assigned.
- ATP [cytosol] + H2O [cytosol] + Isethionate [extracellular space] → ADP [cytosol] + H+ [cytosol] + Phosphate [cytosol] + Isethionate [cytosol]. Isethionate transport via ABC system, no gene assigned.
- ATP [cytosol] + H2O [cytosol] + Potassium [extracellular space] → ADP [cytosol] + H+ [cytosol] + Potassium [cytosol] + Phosphate [cytosol]. Potassium ABC transporter (EC 3.6.3.12), encoded by WP_038215994.1 and WP_038215996.1 and WP_038217203.1.
- ATP [cytosol] + H2O [cytosol] + L-Leucine [extracellular space] → ADP [cytosol] + H+ [cytosol] + L-Leucine [cytosol] + Phosphate [cytosol]. L-leucine transport via ABC system, encoded by (WP_038203065.1 and WP_038206812.1 and WP_038206815.1 and WP_038206818.1 and WP_038217021.1) or (WP_038203065.1 and WP_038206812.1 and WP_038206815.1 and WP_038206818.1 and WP_038217944.1) or (WP_038206811.1 and WP_038206812.1 and WP_038206818.1 and WP_038211069.1 and WP_051953059.1).
- L-Lysine [cytosol] + H+ [extracellular space] → H+ [cytosol] + L-Lysine [extracellular space]. L lysine transport out via proton antiport reversible, encoded by WP_038211099.1.
- ATP [cytosol] + H2O [cytosol] + Maltose [extracellular space] → ADP [cytosol] + H+ [cytosol] + Maltose [cytosol] + Phosphate [cytosol]. Maltose transport via ABC system (EC 3.6.3.19), encoded by WP_038210124.1 and WP_038210760.1 and WP_038210763.1.
- ATP [cytosol] + H2O [cytosol] + Maltoheptaose [extracellular space] → ADP [cytosol] + H+ [cytosol] + Maltoheptaose [cytosol] + Phosphate [cytosol]. MALTHPabc, encoded by WP_038210124.1 and WP_038210760.1 and WP_038210763.1.
- H+ [periplasm] + L-Malate [periplasm] ⇌ H+ [cytosol] + L-Malate [cytosol]. Malate transport via diffusion (periplasm to cytosol), no gene assigned.
- H+ [extracellular space] + D-Mannose 1-phosphate [extracellular space] ⇌ H+ [cytosol] + D-Mannose 1-phosphate [cytosol]. MAN1P transport inout via proton symport, no gene assigned.
- Magnesium [extracellular space] → Magnesium [cytosol]. Magnesium transport in/out via permease (no H+), encoded by WP_038210708.1 or WP_038211694.1.
- ATP [cytosol] + H2O [cytosol] + Molybdate [extracellular space] → ADP [cytosol] + H+ [cytosol] + Molybdate [cytosol] + Phosphate [cytosol]. Molybdate transport via ABC system (EC 3.6.3.29), encoded by (WP_038205628.1 and WP_038205632.1 and WP_038205634.1 and WP_038210146.1) or (WP_038205628.1 and WP_038205632.1 and WP_038210146.1 and WP_084217057.1).
- Sodium [cytosol] + 2 H+ [extracellular space] → 2 H+ [cytosol] + Sodium [extracellular space]. Sodium proton antiporter (H:NA is 2), encoded by WP_038205212.1.
- H+ [periplasm] + Undecaprenyl diphosphate galactose-rhamnose-mannose-abequose-acetyl [cytosol] → H+ [cytosol] + Undecaprenyl diphosphate galactose-rhamnose-mannose-abequose-acetyl [periplasm]. O-antigen unit (O5) translocase, no gene assigned.
- Undecaprenyl diphosphate galactose-rhamnose-mannose-abequose-acetyl [periplasm] → Undecaprenyl diphosphate galactose-rhamnose-mannose-abequose-acetyl [extracellular space]. O-antigen unit (O5) translocase, no gene assigned.
- H+ [periplasm] + Octadecanoate (n-C18:0) [periplasm] → H+ [cytosol] + Octadecanoate (n-C18:0) [cytosol]. Octadecanoate transport via proton symport, encoded by WP_038208777.1.
- H+ [periplasm] + Octadecenoate (n-C18:1) [periplasm] → H+ [cytosol] + Octadecenoate (n-C18:1) [cytosol]. Octadecenoate transport via proton symport, encoded by WP_038208777.1.
- ATP [cytosol] + H2O [cytosol] + Phosphate [extracellular space] → ADP [cytosol] + H+ [cytosol] + 2 Phosphate [cytosol]. Phosphate transport via ABC system (EC 3.6.3.27), encoded by WP_084217426.1 or (WP_038215768.1 and WP_038215769.1 and WP_051954055.1 and WP_084217433.1).
- 3 Sodium [extracellular space] + Phosphate [extracellular space] → 3 Sodium [cytosol] + Phosphate [cytosol]. Phosphate transport in/out via three Na+ symporter, encoded by WP_038206895.1.
- ATP [cytosol] + H2O [cytosol] + L-Proline [extracellular space] → ADP [cytosol] + H+ [cytosol] + Phosphate [cytosol] + L-Proline [cytosol]. L-proline transport via ABC system, encoded by WP_038204443.1 and WP_038204445.1 and WP_038204448.1.
- ATP [cytosol] + H2O [cytosol] + Putrescine [extracellular space] → ADP [cytosol] + H+ [cytosol] + Phosphate [cytosol] + Putrescine [cytosol]. Putrescine transport via ABC system (EC 3.6.3.31), encoded by WP_038210898.1 and WP_038210899.1 and WP_038210900.1 and WP_038210902.1.
- Putrescine [cytosol] + Agmatine [periplasm] ⇌ Agmatine [cytosol] + Putrescine [periplasm]. Agmatine/putrescine antiporter (periplasm), encoded by WP_038211501.1.
- ATP [cytosol] + H2O [cytosol] + D-Ribose [extracellular space] → ADP [cytosol] + H+ [cytosol] + Phosphate [cytosol] + D-Ribose [cytosol]. D-ribose transport via ABC system (EC 3.6.3.17), encoded by WP_038210124.1 and WP_038210760.1 and WP_038210763.1.
- H+ [extracellular space] + Shikimate [extracellular space] ⇌ H+ [cytosol] + Shikimate [cytosol]. SKMt2, encoded by WP_038200392.1.
- H+ [extracellular space] + Sulfate [extracellular space] → H+ [cytosol] + Sulfate [cytosol]. Sulfate transport in via proton symport, encoded by WP_038203552.1 or WP_038210874.1.
- Sulfur [extracellular space] ⇌ Sulfur [cytosol]. Sulfur diffusion, spontaneous (no gene).
- ATP [cytosol] + H2O [cytosol] + Sulfoacetate [extracellular space] → ADP [cytosol] + H+ [cytosol] + Phosphate [cytosol] + Sulfoacetate [cytosol]. Sulfoacetate transport via ABC system, no gene assigned.
- ATP [cytosol] + H2O [cytosol] + Sulfate [extracellular space] → ADP [cytosol] + H+ [cytosol] + Phosphate [cytosol] + Sulfate [cytosol]. Sulfate transport via ABC system (EC 3.6.3.25), encoded by WP_051952817.1 or (WP_038205628.1 and WP_038205632.1 and WP_038205634.1 and WP_038210146.1) or (WP_038205628.1 and WP_038205632.1 and WP_038210146.1 and WP_084217057.1).
- Succinate [cytosol] + L-tartrate [extracellular space] ⇌ L-tartrate [cytosol] + Succinate [extracellular space]. Tartrate/succinate antiporter, encoded by WP_038200826.1.
- ATP [cytosol] + H2O [cytosol] + Trehalose [extracellular space] → ADP [cytosol] + H+ [cytosol] + Phosphate [cytosol] + Trehalose [cytosol]. Trehalose  transport via ABC system, encoded by WP_038210124.1 and WP_038210760.1 and WP_038210763.1.
- ATP [cytosol] + H2O [cytosol] + Thiosulfate [extracellular space] → ADP [cytosol] + H+ [cytosol] + Phosphate [cytosol] + Thiosulfate [cytosol]. Thiosulfate transport via ABC system (EC 3.6.3.25), encoded by WP_051952817.1 or (WP_038205628.1 and WP_038205632.1 and WP_038205634.1 and WP_038210146.1) or (WP_038205628.1 and WP_038205632.1 and WP_038210146.1 and WP_084217057.1).
- H+ [extracellular space] + Uracil [extracellular space] → H+ [cytosol] + Uracil [cytosol]. Uracil transport in via proton symport, encoded by WP_038202590.1.
- ATP [cytosol] + H2O [cytosol] + L-Valine [extracellular space] → ADP [cytosol] + H+ [cytosol] + Phosphate [cytosol] + L-Valine [cytosol]. L-valine transport via ABC system, encoded by (WP_038203065.1 and WP_038206812.1 and WP_038206815.1 and WP_038206818.1 and WP_038217944.1) or (WP_038206811.1 and WP_038206812.1 and WP_038206818.1 and WP_038211069.1 and WP_051953059.1).
- H+ [extracellular space] + Xanthine [extracellular space] → H+ [cytosol] + Xanthine [cytosol]. Xanthine transport in via proton symport, encoded by WP_038203117.1.
- ATP [cytosol] + H2O [cytosol] + D-Xylose [extracellular space] → ADP [cytosol] + H+ [cytosol] + Phosphate [cytosol] + D-Xylose [cytosol]. D-xylose transport via ABC system, encoded by WP_038210124.1 and WP_038210760.1 and WP_038210763.1.
- Zinc [cytosol] + H+ [extracellular space] + Potassium [extracellular space] → H+ [cytosol] + Potassium [cytosol] + Zinc [extracellular space]. Zinc transport out via antiport, encoded by WP_038210685.1.